# RNA processing > RNA surveillance > exosome complex > associated co-factor activities > exoribonuclease (Dis3/RRP44)

Organism: Setaria italica
Source: MapMan bin assignment (PLAZA 5.0)

Genes assigned to this bin (1):
- Seita.9G554800

Identifier: 16.4.1.2.2
Parent bin: RNA processing > RNA surveillance > exosome complex > associated co-factor activities
